Fatty acid beta-oxidation in Paenarthrobacter nitroguajacolicus

Class: Lipid metabolism. Proteins placed by automatic annotation (unreviewed entries).

Member: 3-hydroxyacyl-CoA dehydrogenase (EC 1.1.1.35). Genes: FQP90_17905 (A0A558GSQ0)
  a (3S)-3-hydroxyacyl-CoA + NAD(+) = a 3-oxoacyl-CoA + NADH + H(+) [RHEA:22432]
